Organism: Corallincola holothuriorum. Proteins placed by automatic annotation (unreviewed entries).

Member: 3-hydroxyisobutyrate dehydrogenase (EC 1.1.1.31). Genes: mmsB (DU002_11980, A0A368NIA7)
  3-hydroxy-2-methylpropanoate + NAD(+) = 2-methyl-3-oxopropanoate + NADH + H(+) [RHEA:17681]

Pathway: L-valine degradation (amino-acid degradation) in Corallincola holothuriorum.
